Lus10016801.g targets
Linum usitatissimum, PlantRegMap

Method: promoter scan with the factor's binding motif, no further support

Genes with the motif in their promoter (1009):
Lus10000178.g, Lus10000284.g, Lus10000361.g, Lus10000410.g, Lus10000483.g, Lus10000489.g, Lus10000557.g, Lus10000591.g, Lus10000697.g, Lus10000724.g, Lus10000726.g, Lus10000729.g, Lus10000813.g, Lus10000823.g, Lus10001019.g, Lus10001082.g, Lus10001253.g, Lus10001268.g, Lus10001278.g, Lus10001327.g, Lus10001345.g, Lus10001366.g, Lus10001402.g, Lus10001509.g, Lus10001513.g,
Lus10001524.g, Lus10001563.g, Lus10001579.g, Lus10001589.g, Lus10001594.g, Lus10001606.g, Lus10001617.g, Lus10001649.g, Lus10001674.g, Lus10001743.g, Lus10001805.g, Lus10001889.g, Lus10001918.g, Lus10001926.g, Lus10001934.g, Lus10001949.g, Lus10001956.g, Lus10001957.g, Lus10002118.g, Lus10002189.g, Lus10002314.g, Lus10002338.g, Lus10002341.g, Lus10002353.g, Lus10002356.g,
Lus10002380.g, Lus10002404.g, Lus10002442.g, Lus10002454.g, Lus10002551.g, Lus10002586.g, Lus10002646.g, Lus10002654.g, Lus10002659.g, Lus10002701.g, Lus10002750.g, Lus10002769.g, Lus10002800.g, Lus10002805.g, Lus10002858.g, Lus10002980.g, Lus10003015.g, Lus10003016.g, Lus10003040.g, Lus10003057.g, Lus10003104.g, Lus10003133.g, Lus10003149.g, Lus10003279.g, Lus10003341.g,
Lus10003661.g, Lus10003671.g, Lus10003730.g, Lus10003742.g, Lus10003877.g, Lus10003915.g, Lus10003939.g, Lus10003997.g, Lus10004112.g, Lus10004177.g, Lus10004216.g, Lus10004221.g, Lus10004236.g, Lus10004294.g, Lus10004340.g, Lus10004379.g, Lus10004451.g, Lus10004510.g, Lus10004636.g, Lus10004659.g, Lus10004772.g, Lus10004785.g, Lus10004854.g, Lus10004862.g, Lus10004919.g,
Lus10005084.g, Lus10005116.g, Lus10005153.g, Lus10005287.g, Lus10005418.g, Lus10005423.g, Lus10005459.g, Lus10005476.g, Lus10005477.g, Lus10005574.g, Lus10005602.g, Lus10005724.g, Lus10005802.g, Lus10005806.g, Lus10005848.g, Lus10005887.g, Lus10005924.g, Lus10005927.g, Lus10005987.g, Lus10006066.g, Lus10006067.g, Lus10006090.g, Lus10006092.g, Lus10006112.g, Lus10006129.g,
Lus10006147.g, Lus10006164.g, Lus10006209.g, Lus10006469.g, Lus10006493.g, Lus10006499.g, Lus10006588.g, Lus10006654.g, Lus10006664.g, Lus10006745.g, Lus10006773.g, Lus10006776.g, Lus10006779.g, Lus10006781.g, Lus10006899.g, Lus10006958.g, Lus10006982.g, Lus10007105.g, Lus10007344.g, Lus10007362.g, Lus10007397.g, Lus10007505.g, Lus10007574.g, Lus10007620.g, Lus10007686.g,
Lus10007757.g, Lus10007796.g, Lus10007801.g, Lus10007804.g, Lus10007838.g, Lus10007936.g, Lus10007953.g, Lus10008002.g, Lus10008195.g, Lus10008199.g, Lus10008249.g, Lus10008277.g, Lus10008305.g, Lus10008329.g, Lus10008377.g, Lus10008389.g, Lus10008400.g, Lus10008470.g, Lus10008511.g, Lus10008590.g, Lus10008595.g, Lus10008673.g, Lus10008747.g, Lus10008800.g, Lus10008821.g,
Lus10008879.g, Lus10009076.g, Lus10009080.g, Lus10009136.g, Lus10009180.g, Lus10009202.g, Lus10009230.g, Lus10009259.g, Lus10009315.g, Lus10009327.g, Lus10009416.g, Lus10009427.g, Lus10009449.g, Lus10009511.g, Lus10009534.g, Lus10009536.g, Lus10009542.g, Lus10009685.g, Lus10009744.g, Lus10009788.g, Lus10009842.g, Lus10009879.g, Lus10009930.g, Lus10009943.g, Lus10009964.g,
Lus10010043.g, Lus10010150.g, Lus10010181.g, Lus10010189.g, Lus10010193.g, Lus10010213.g, Lus10010223.g, Lus10010278.g, Lus10010292.g, Lus10010308.g, Lus10010343.g, Lus10010348.g, Lus10010358.g, Lus10010377.g, Lus10010379.g, Lus10010398.g, Lus10010431.g, Lus10010442.g, Lus10010523.g, Lus10010598.g, Lus10010751.g, Lus10010752.g, Lus10010849.g, Lus10010965.g, Lus10011046.g,
Lus10011111.g, Lus10011171.g, Lus10011220.g, Lus10011253.g, Lus10011300.g, Lus10011341.g, Lus10011396.g, Lus10011408.g, Lus10011412.g, Lus10011483.g, Lus10011499.g, Lus10011576.g, Lus10011739.g, Lus10011851.g, Lus10011941.g, Lus10011944.g, Lus10011959.g, Lus10012062.g, Lus10012073.g, Lus10012078.g, Lus10012102.g, Lus10012111.g, Lus10012129.g, Lus10012132.g, Lus10012146.g,
Lus10012147.g, Lus10012160.g, Lus10012197.g, Lus10012218.g, Lus10012421.g, Lus10012524.g, Lus10012527.g, Lus10012531.g, Lus10012793.g, Lus10012851.g, Lus10012886.g, Lus10012887.g, Lus10012933.g, Lus10012972.g, Lus10013011.g, Lus10013018.g, Lus10013087.g, Lus10013099.g, Lus10013122.g, Lus10013179.g, Lus10013193.g, Lus10013197.g, Lus10013234.g, Lus10013238.g, Lus10013335.g,
Lus10013365.g, Lus10013417.g, Lus10013487.g, Lus10013568.g, Lus10013621.g, Lus10013630.g, Lus10013653.g, Lus10013687.g, Lus10013700.g, Lus10013717.g, Lus10013728.g, Lus10013766.g, Lus10013775.g, Lus10013782.g, Lus10013824.g, Lus10013886.g, Lus10013901.g, Lus10013941.g, Lus10013991.g, Lus10014002.g, Lus10014027.g, Lus10014051.g, Lus10014052.g, Lus10014133.g, Lus10014150.g,
Lus10014263.g, Lus10014349.g, Lus10014352.g, Lus10014356.g, Lus10014431.g, Lus10014476.g, Lus10014517.g, Lus10014544.g, Lus10014552.g, Lus10014553.g, Lus10014556.g, Lus10014696.g, Lus10014736.g, Lus10014749.g, Lus10014752.g, Lus10014756.g, Lus10014792.g, Lus10014798.g, Lus10014833.g, Lus10014847.g, Lus10014859.g, Lus10014866.g, Lus10014928.g, Lus10014929.g, Lus10014942.g,
Lus10014945.g, Lus10014999.g, Lus10015052.g, Lus10015134.g, Lus10015185.g, Lus10015188.g, Lus10015233.g, Lus10015261.g, Lus10015281.g, Lus10015292.g, Lus10015414.g, Lus10015447.g, Lus10015521.g, Lus10015529.g, Lus10015558.g, Lus10015568.g, Lus10015583.g, Lus10015633.g, Lus10015646.g, Lus10015690.g, Lus10015854.g, Lus10015912.g, Lus10015919.g, Lus10015922.g, Lus10015999.g,
Lus10016125.g, Lus10016149.g, Lus10016244.g, Lus10016379.g, Lus10016403.g, Lus10016413.g, Lus10016464.g, Lus10016508.g, Lus10016589.g, Lus10016603.g, Lus10016654.g, Lus10016718.g, Lus10016868.g, Lus10016898.g, Lus10016911.g, Lus10016958.g, Lus10016987.g, Lus10017001.g, Lus10017066.g, Lus10017118.g, Lus10017148.g, Lus10017160.g, Lus10017248.g, Lus10017278.g, Lus10017330.g,
Lus10017376.g, Lus10017390.g, Lus10017408.g, Lus10017421.g, Lus10017452.g, Lus10017536.g, Lus10017542.g, Lus10017571.g, Lus10017604.g, Lus10017641.g, Lus10017663.g, Lus10017664.g, Lus10017686.g, Lus10017701.g, Lus10017738.g, Lus10017781.g, Lus10017840.g, Lus10017946.g, Lus10017996.g, Lus10018007.g, Lus10018087.g, Lus10018113.g, Lus10018145.g, Lus10018199.g, Lus10018213.g,
Lus10018227.g, Lus10018335.g, Lus10018393.g, Lus10018410.g, Lus10018434.g, Lus10018509.g, Lus10018523.g, Lus10018547.g, Lus10018549.g, Lus10018584.g, Lus10018604.g, Lus10018615.g, Lus10018623.g, Lus10018631.g, Lus10018735.g, Lus10018873.g, Lus10018901.g, Lus10018916.g, Lus10018917.g, Lus10019044.g, Lus10019060.g, Lus10019107.g, Lus10019110.g, Lus10019142.g, Lus10019144.g,
Lus10019221.g, Lus10019235.g, Lus10019303.g, Lus10019348.g, Lus10019446.g, Lus10019451.g, Lus10019453.g, Lus10019461.g, Lus10019538.g, Lus10019576.g, Lus10019619.g, Lus10019678.g, Lus10019707.g, Lus10019746.g, Lus10019750.g, Lus10019769.g, Lus10019779.g, Lus10019852.g, Lus10019854.g, Lus10019861.g, Lus10019862.g, Lus10019880.g, Lus10019891.g, Lus10019916.g, Lus10019928.g,
Lus10020043.g, Lus10020173.g, Lus10020174.g, Lus10020198.g, Lus10020216.g, Lus10020282.g, Lus10020354.g, Lus10020356.g, Lus10020366.g, Lus10020385.g, Lus10020386.g, Lus10020426.g, Lus10020480.g, Lus10020502.g, Lus10020633.g, Lus10020655.g, Lus10020658.g, Lus10020675.g, Lus10020690.g, Lus10020693.g, Lus10020758.g, Lus10020767.g, Lus10020781.g, Lus10020855.g, Lus10020874.g,
Lus10020875.g, Lus10020946.g, Lus10021049.g, Lus10021067.g, Lus10021194.g, Lus10021197.g, Lus10021283.g, Lus10021339.g, Lus10021418.g, Lus10021474.g, Lus10021491.g, Lus10021515.g, Lus10021520.g, Lus10021539.g, Lus10021588.g, Lus10021602.g, Lus10021658.g, Lus10021719.g, Lus10021853.g, Lus10021861.g, Lus10021886.g, Lus10021939.g, Lus10021965.g, Lus10022123.g, Lus10022142.g,
Lus10022157.g, Lus10022164.g, Lus10022217.g, Lus10022241.g, Lus10022282.g, Lus10022347.g, Lus10022380.g, Lus10022412.g, Lus10022492.g, Lus10022569.g, Lus10022595.g, Lus10022616.g, Lus10022639.g, Lus10022644.g, Lus10022759.g, Lus10022829.g, Lus10022873.g, Lus10022924.g, Lus10022996.g, Lus10023018.g, Lus10023080.g, Lus10023089.g, Lus10023121.g, Lus10023144.g, Lus10023237.g,
Lus10023268.g, Lus10023288.g, Lus10023292.g, Lus10023366.g, Lus10023377.g, Lus10023488.g, Lus10023489.g, Lus10023589.g, Lus10023618.g, Lus10023696.g, Lus10023762.g, Lus10023900.g, Lus10023943.g, Lus10023972.g, Lus10023984.g, Lus10023990.g, Lus10024276.g, Lus10024297.g, Lus10024313.g, Lus10024364.g, Lus10024428.g, Lus10024497.g, Lus10024662.g, Lus10024692.g, Lus10024725.g,
Lus10024740.g, Lus10024777.g, Lus10024780.g, Lus10024787.g, Lus10024817.g, Lus10024870.g, Lus10024879.g, Lus10024893.g, Lus10024894.g, Lus10024909.g, Lus10024926.g, Lus10024970.g, Lus10025008.g, Lus10025037.g, Lus10025073.g, Lus10025100.g, Lus10025106.g, Lus10025139.g, Lus10025165.g, Lus10025201.g, Lus10025241.g, Lus10025244.g, Lus10025252.g, Lus10025267.g, Lus10025360.g,
Lus10025363.g, Lus10025367.g, Lus10025419.g, Lus10025420.g, Lus10025421.g, Lus10025429.g, Lus10025514.g, Lus10025564.g, Lus10025614.g, Lus10025630.g, Lus10025688.g, Lus10025754.g, Lus10025829.g, Lus10025841.g, Lus10025852.g, Lus10025900.g, Lus10025963.g, Lus10026060.g, Lus10026064.g, Lus10026065.g, Lus10026088.g, Lus10026100.g, Lus10026117.g, Lus10026123.g, Lus10026246.g,
Lus10026449.g, Lus10026450.g, Lus10026485.g, Lus10026514.g, Lus10026583.g, Lus10026680.g, Lus10026737.g, Lus10026826.g, Lus10026827.g, Lus10026899.g, Lus10026903.g, Lus10026924.g, Lus10026949.g, Lus10026979.g, Lus10026982.g, Lus10026998.g, Lus10027049.g, Lus10027070.g, Lus10027075.g, Lus10027131.g, Lus10027198.g, Lus10027252.g, Lus10027257.g, Lus10027379.g, Lus10027387.g,
Lus10027397.g, Lus10027440.g, Lus10027454.g, Lus10027497.g, Lus10027502.g, Lus10027557.g, Lus10027601.g, Lus10027612.g, Lus10027624.g, Lus10027627.g, Lus10027711.g, Lus10027725.g, Lus10027758.g, Lus10027777.g, Lus10027901.g, Lus10027909.g, Lus10027952.g, Lus10027961.g, Lus10027971.g, Lus10028035.g, Lus10028056.g, Lus10028065.g, Lus10028124.g, Lus10028178.g, Lus10028210.g,
Lus10028219.g, Lus10028251.g, Lus10028273.g, Lus10028349.g, Lus10028373.g, Lus10028380.g, Lus10028467.g, Lus10028496.g, Lus10028516.g, Lus10028558.g, Lus10028567.g, Lus10028604.g, Lus10028679.g, Lus10028702.g, Lus10028751.g, Lus10028756.g, Lus10028801.g, Lus10028829.g, Lus10028922.g, Lus10028962.g, Lus10029020.g, Lus10029057.g, Lus10029071.g, Lus10029087.g, Lus10029147.g,
Lus10029153.g, Lus10029216.g, Lus10029230.g, Lus10029243.g, Lus10029299.g, Lus10029360.g, Lus10029366.g, Lus10029420.g, Lus10029433.g, Lus10029491.g, Lus10029531.g, Lus10029532.g, Lus10029611.g, Lus10029668.g, Lus10029677.g, Lus10029711.g, Lus10029883.g, Lus10029886.g, Lus10029982.g, Lus10030033.g, Lus10030127.g, Lus10030139.g, Lus10030140.g, Lus10030225.g, Lus10030277.g,
Lus10030292.g, Lus10030334.g, Lus10030343.g, Lus10030365.g, Lus10030390.g, Lus10030407.g, Lus10030485.g, Lus10030538.g, Lus10030612.g, Lus10030644.g, Lus10030662.g, Lus10030682.g, Lus10030707.g, Lus10030754.g, Lus10030819.g, Lus10030820.g, Lus10030876.g, Lus10030986.g, Lus10031145.g, Lus10031215.g, Lus10031231.g, Lus10031312.g, Lus10031331.g, Lus10031446.g, Lus10031462.g,
Lus10031469.g, Lus10031506.g, Lus10031510.g, Lus10031592.g, Lus10031639.g, Lus10031746.g, Lus10031747.g, Lus10031755.g, Lus10031757.g, Lus10031885.g, Lus10031953.g, Lus10031986.g, Lus10031994.g, Lus10032061.g, Lus10032163.g, Lus10032170.g, Lus10032216.g, Lus10032217.g, Lus10032247.g, Lus10032341.g, Lus10032388.g, Lus10032440.g, Lus10032612.g, Lus10032625.g, Lus10032720.g,
Lus10032776.g, Lus10032807.g, Lus10032827.g, Lus10032898.g, Lus10032921.g, Lus10032922.g, Lus10032923.g, Lus10032939.g, Lus10032945.g, Lus10032986.g, Lus10033030.g, Lus10033068.g, Lus10033073.g, Lus10033081.g, Lus10033084.g, Lus10033143.g, Lus10033151.g, Lus10033207.g, Lus10033244.g, Lus10033375.g, Lus10033451.g, Lus10033452.g, Lus10033474.g, Lus10033502.g, Lus10033542.g,
Lus10033618.g, Lus10033619.g, Lus10033624.g, Lus10033812.g, Lus10033860.g, Lus10033871.g, Lus10033938.g, Lus10034010.g, Lus10034021.g, Lus10034037.g, Lus10034054.g, Lus10034065.g, Lus10034066.g, Lus10034091.g, Lus10034104.g, Lus10034137.g, Lus10034138.g, Lus10034188.g, Lus10034199.g, Lus10034254.g, Lus10034269.g, Lus10034270.g, Lus10034367.g, Lus10034781.g, Lus10034804.g,
Lus10034870.g, Lus10035139.g, Lus10035148.g, Lus10035164.g, Lus10035207.g, Lus10035250.g, Lus10035264.g, Lus10035305.g, Lus10035376.g, Lus10035383.g, Lus10035460.g, Lus10035502.g, Lus10035507.g, Lus10035511.g, Lus10035520.g, Lus10035535.g, Lus10035618.g, Lus10035738.g, Lus10035739.g, Lus10035856.g, Lus10035909.g, Lus10035937.g, Lus10035960.g, Lus10035984.g, Lus10035990.g,
Lus10036012.g, Lus10036072.g, Lus10036085.g, Lus10036236.g, Lus10036326.g, Lus10036343.g, Lus10036348.g, Lus10036367.g, Lus10036452.g, Lus10036453.g, Lus10036469.g, Lus10036476.g, Lus10036492.g, Lus10036643.g, Lus10036653.g, Lus10036655.g, Lus10036671.g, Lus10036712.g, Lus10036734.g, Lus10036785.g, Lus10036857.g, Lus10036915.g, Lus10036965.g, Lus10037060.g, Lus10037070.g,
Lus10037117.g, Lus10037277.g, Lus10037293.g, Lus10037316.g, Lus10037322.g, Lus10037325.g, Lus10037342.g, Lus10037343.g, Lus10037448.g, Lus10037451.g, Lus10037459.g, Lus10037473.g, Lus10037493.g, Lus10037589.g, Lus10037596.g, Lus10037642.g, Lus10037651.g, Lus10037657.g, Lus10037664.g, Lus10037665.g, Lus10037666.g, Lus10037686.g, Lus10037771.g, Lus10037787.g, Lus10037788.g,
Lus10037854.g, Lus10037896.g, Lus10037911.g, Lus10037932.g, Lus10037978.g, Lus10038019.g, Lus10038044.g, Lus10038077.g, Lus10038108.g, Lus10038120.g, Lus10038204.g, Lus10038215.g, Lus10038225.g, Lus10038228.g, Lus10038260.g, Lus10038273.g, Lus10038331.g, Lus10038368.g, Lus10038375.g, Lus10038389.g, Lus10038426.g, Lus10038464.g, Lus10038489.g, Lus10038515.g, Lus10038524.g,
Lus10038540.g, Lus10038572.g, Lus10038600.g, Lus10038618.g, Lus10038665.g, Lus10038707.g, Lus10038783.g, Lus10038817.g, Lus10038818.g, Lus10038960.g, Lus10038962.g, Lus10038971.g, Lus10039035.g, Lus10039036.g, Lus10039039.g, Lus10039147.g, Lus10039153.g, Lus10039160.g, Lus10039251.g, Lus10039256.g, Lus10039259.g, Lus10039294.g, Lus10039311.g, Lus10039316.g, Lus10039353.g,
Lus10039406.g, Lus10039459.g, Lus10039471.g, Lus10039556.g, Lus10039567.g, Lus10039634.g, Lus10039688.g, Lus10039752.g, Lus10039781.g, Lus10039826.g, Lus10039857.g, Lus10039867.g, Lus10039882.g, Lus10039893.g, Lus10039915.g, Lus10039929.g, Lus10039946.g, Lus10039952.g, Lus10039956.g, Lus10040062.g, Lus10040063.g, Lus10040077.g, Lus10040130.g, Lus10040217.g, Lus10040290.g,
Lus10040339.g, Lus10040513.g, Lus10040565.g, Lus10040626.g, Lus10040692.g, Lus10040775.g, Lus10040783.g, Lus10040860.g, Lus10040912.g, Lus10040928.g, Lus10040951.g, Lus10040955.g, Lus10041084.g, Lus10041258.g, Lus10041308.g, Lus10041337.g, Lus10041351.g, Lus10041392.g, Lus10041469.g, Lus10041474.g, Lus10041494.g, Lus10041558.g, Lus10041562.g, Lus10041566.g, Lus10041573.g,
Lus10041576.g, Lus10041673.g, Lus10041833.g, Lus10041877.g, Lus10041914.g, Lus10041922.g, Lus10041934.g, Lus10041991.g, Lus10042178.g, Lus10042181.g, Lus10042218.g, Lus10042435.g, Lus10042496.g, Lus10042536.g, Lus10042563.g, Lus10042681.g, Lus10042713.g, Lus10042778.g, Lus10042894.g, Lus10042914.g, Lus10042926.g, Lus10042937.g, Lus10042942.g, Lus10043037.g, Lus10043123.g,
Lus10043137.g, Lus10043240.g, Lus10043303.g, Lus10043310.g, Lus10043382.g, Lus10043395.g, Lus10043446.g, Lus10043465.g, Lus10043475.g
